L-arginine degradation via AST pathway in Idiomarina seosinensis

Class: Amino-acid degradation. Proteins placed by automatic annotation (unreviewed entries).

Sub-pathway: L-glutamate and succinate from L-arginine
Step 2 of 5: N-succinylarginine dihydrolase (EC 3.5.3.23). Genes: astB (CWI81_01270, A0A432ZJG3)
  N(2)-succinyl-L-arginine + 2 H2O + 2 H(+) = N(2)-succinyl-L-ornithine + 2 NH4(+) + CO2 [RHEA:19533]
Step 4 of 5: succinylglutamate-semialdehyde dehydrogenase (EC 1.2.1.71). Genes: astD (CWI81_11975, A0A432Z750)
  N-succinyl-L-glutamate 5-semialdehyde + NAD(+) + H2O = N-succinyl-L-glutamate + NADH + 2 H(+) [RHEA:10812]
Step 5 of 5: succinylglutamate desuccinylase (EC 3.5.1.96). Genes: astE (CWI81_05345, A0A432ZIV6)
  N-succinyl-L-glutamate + H2O = L-glutamate + succinate [RHEA:15169]
